Spermidine biosynthesis in Desulfallas thermosapovorans DSM 6562

Class: Amine and polyamine biosynthesis. Proteins placed by automatic annotation (unreviewed entries).

Sub-pathway: spermidine from putrescine
Step 1 of 1: spermidine synthase (EC 2.5.1.16). Genes: speE (LX24_02557, A0A5S4ZNN2)
  S-adenosyl 3-(methylsulfanyl)propylamine + putrescine = S-methyl-5'-thioadenosine + spermidine + H(+) [RHEA:12721]
